Organism: Bacteroides salyersiae CL02T12C01. Proteins placed by automatic annotation (unreviewed entries).

Member: lipid IVA 3-deoxy-D-manno-octulosonic acid transferase (EC 2.4.99.12). Genes: HMPREF1071_02126 (I9HU95)
  lipid IVA (E. coli) + CMP-3-deoxy-beta-D-manno-octulosonate = alpha-Kdo-(2->6)-lipid IVA (E. coli) + CMP + H(+) [RHEA:28066]

Pathway: LPS core biosynthesis (bacterial outer membrane biogenesis) in Bacteroides salyersiae CL02T12C01.
